L-proline degradation into L-glutamate in Nocardia pseudobrasiliensis

Class: Amino-acid degradation. Proteins placed by automatic annotation (unreviewed entries).

Sub-pathway: L-glutamate from L-proline
Step 1 of 2: proline dehydrogenase (EC 1.5.5.2). Genes: DFR76_106206 (A0A370I3N9), DFR76_10175 (A0A370ID49)
  L-proline + a quinone = (S)-1-pyrroline-5-carboxylate + a quinol + H(+) [RHEA:23784]
Step 2 of 2: L-glutamate gamma-semialdehyde dehydrogenase (EC 1.2.1.88). Genes: DFR76_106205 (A0A370I3L1), DFR76_10174 (A0A370ICT8)
  L-glutamate 5-semialdehyde + NAD(+) + H2O = L-glutamate + NADH + 2 H(+) [RHEA:30235]
